A KEGG organism pathway
Organism: Prevotella bivia (Prokaryotes > Bacteria > Bacteroidota > Prevotella)
Projected from a reference pathway through KEGG orthologs, so not all of it need apply to this organism.

[Reaction sequence 1 (genes listed for only part of it)]
(1) beta-D-Glucose 6-phosphate => D-Glucono-1,5-lactone 6-phosphate. Reaction R02736 or R10907. No gene is listed for this step.
(2) D-Glucono-1,5-lactone 6-phosphate => 6-Phospho-D-gluconate. D-Glucono-1,5-lactone 6-phosphate + H2O <=> 6-Phospho-D-gluconate (R02035, EC 3.1.1.31). Catalysed by 6-phosphogluconolactonase: QP022_02775.
(3) 6-Phospho-D-gluconate => D-Ribulose 5-phosphate. Reaction R01528 or R10221. No gene is listed for this step.
(4) D-Ribulose 5-phosphate <=> D-Xylulose 5-phosphate (R01529, EC 5.1.3.1). Catalysed by ribulose-phosphate 3-epimerase: rpe (QP022_08300).
(5) From the product of step 3: D-Ribulose 5-phosphate <=> D-Ribose 5-phosphate. D-Ribose 5-phosphate <=> D-Ribulose 5-phosphate (R01056, EC 5.3.1.6). Catalysed by ribose 5-phosphate isomerase B: QP022_08970.
(6) D-Ribose 5-phosphate + D-Xylulose 5-phosphate <=> Sedoheptulose 7-phosphate + D-Glyceraldehyde 3-phosphate. Sedoheptulose 7-phosphate + D-Glyceraldehyde 3-phosphate <=> D-Ribose 5-phosphate + D-Xylulose 5-phosphate (R01641, EC 2.2.1.1). Catalysed by transketolase: QP022_08975.
(7) Sedoheptulose 7-phosphate + D-Glyceraldehyde 3-phosphate <=> D-Erythrose 4-phosphate + D-Fructose 6-phosphate. Reaction R08575. No gene is listed for this step.
(8) D-Erythrose 4-phosphate + D-Xylulose 5-phosphate <=> D-Fructose 6-phosphate + D-Glyceraldehyde 3-phosphate. D-Fructose 6-phosphate + D-Glyceraldehyde 3-phosphate <=> D-Erythrose 4-phosphate + D-Xylulose 5-phosphate (R01067, EC 2.2.1.1). Catalysed by transketolase: QP022_08975.
(9) D-Fructose 6-phosphate <=> alpha-D-Glucose 6-phosphate. alpha-D-Glucose 6-phosphate <=> D-Fructose 6-phosphate (R13199, EC 5.3.1.9). Catalysed by glucose-6-phosphate isomerase: QP022_01355.
(10) alpha-D-Glucose 6-phosphate <=> beta-D-Glucose 6-phosphate (R02739, EC 5.3.1.9). Catalysed by glucose-6-phosphate isomerase: QP022_01355.

[Reaction sequence 2 (genes listed for only part of it)]
(1) D-Ribulose 5-phosphate + Formaldehyde <=> D-arabino-Hex-3-ulose 6-phosphate. Reaction R05338. No gene is listed for this step.
(2) D-arabino-Hex-3-ulose 6-phosphate <=> D-Fructose 6-phosphate. Reaction R05339. No gene is listed for this step.
(3) D-Fructose 6-phosphate => D-Fructose 1,6-bisphosphate. ATP + D-Fructose 6-phosphate <=> ADP + D-Fructose 1,6-bisphosphate (R00756, EC 2.7.1.11). Catalysed by 6-phosphofructokinase 1: pfkA (QP022_07030).
(4) D-Fructose 1,6-bisphosphate <=> D-Glyceraldehyde 3-phosphate. D-Fructose 1,6-bisphosphate <=> Glycerone phosphate + D-Glyceraldehyde 3-phosphate (R01068, EC 4.1.2.13). Catalysed by fructose-bisphosphate aldolase, class II: QP022_01705.

[Further reactions]
* D-Ribose 5-phosphate <=> 5-Phospho-alpha-D-ribose 1-diphosphate. ATP + D-Ribose 5-phosphate <=> AMP + 5-Phospho-alpha-D-ribose 1-diphosphate (R01049, EC 2.7.6.1). Catalysed by ribose-phosphate pyrophosphokinase: QP022_06670.
* D-Fructose 6-phosphate <=> D-Fructose 1,6-bisphosphate. Diphosphate + D-Fructose 6-phosphate <=> Orthophosphate + D-Fructose 1,6-bisphosphate (R00764, EC 2.7.1.90). Catalysed by diphosphate-dependent phosphofructokinase: QP022_00160.
* D-Fructose 1,6-bisphosphate => D-Fructose 6-phosphate. D-Fructose 1,6-bisphosphate + H2O <=> D-Fructose 6-phosphate + Orthophosphate (R00762, EC 3.1.3.11). Catalysed by fructose-1,6-bisphosphatase III: QP022_07150.
* alpha-D-Glucose 6-phosphate <=> beta-D-Fructose 6-phosphate (R02740, EC 5.3.1.9). Catalysed by glucose-6-phosphate isomerase: QP022_01355.
* alpha-D-Ribose 1-phosphate <=> D-Ribose 5-phosphate (R01057, EC 5.4.2.2). Catalysed by phosphoglucomutase: QP022_06265.
* 2-Deoxy-D-ribose 5-phosphate <=> D-Glyceraldehyde 3-phosphate. 2-Deoxy-D-ribose 5-phosphate <=> D-Glyceraldehyde 3-phosphate + Acetaldehyde (R01066, EC 4.1.2.4). Catalysed by deoxyribose-phosphate aldolase: deoC (QP022_03030).

This pathway is Pentose phosphate pathway - Prevotella bivia.
KEGG pathway pbiv00030
Class: Metabolism > Carbohydrate metabolism

[Modules complete in this genome]
* PRPP biosynthesis, ribose-5P => PRPP (M00005)
